Organism: Populus trichocarpa
Source: PlantRegMap
Method: promoter motif matches that lie in conserved elements or pass the FunTFBS conservation filter

Targets with a functional binding site (FunTFBS) (26):
Potri.003G076800, Potri.003G155300, Potri.013G083000, Potri.T134600, Potri.004G127200, Potri.008G203400, Potri.017G060400, Potri.006G064900, Potri.019G052200, Potri.001G357900, Potri.016G009200, Potri.013G046600, Potri.T057800, Potri.010G192900, Potri.001G101200, Potri.002G134300, Potri.003G221400, Potri.002G102700, Potri.013G103900, Potri.009G102800, Potri.005G188000, Potri.006G167900, Potri.006G106000, Potri.013G081100, Potri.007G025300,
Potri.002G051300

Targets with a motif in a conserved element (66):
Potri.005G221900, Potri.008G089000, Potri.009G048700, Potri.014G100100, Potri.005G086400, Potri.006G203800, Potri.018G018200, Potri.001G258700, Potri.002G106400, Potri.010G229200, Potri.009G143700, Potri.006G140600, Potri.009G053900, Potri.T078600, Potri.016G025200, Potri.005G052000, Potri.007G102400, Potri.010G166200, Potri.008G081700, Potri.001G114200, Potri.018G080800, Potri.003G171400, Potri.001G199700, Potri.019G004200, Potri.003G144900,
Potri.010G161500, Potri.002G148600, Potri.006G167200, Potri.005G171400, Potri.015G039600, Potri.015G096000, Potri.006G003600, Potri.002G143600, Potri.001G344600, Potri.005G116800, Potri.009G027100, Potri.013G112800, Potri.001G114300, Potri.006G267500, Potri.013G000300, Potri.009G120800, Potri.008G181400, Potri.003G133300, Potri.013G074700, Potri.001G413200, Potri.008G064400, Potri.014G070000, Potri.013G028700, Potri.015G021900, Potri.001G060500,
Potri.018G051200, Potri.002G041200, Potri.007G146500, Potri.009G009300, Potri.008G177100, Potri.012G106000, Potri.001G235200, Potri.012G015700, Potri.008G175200, Potri.010G144700, Potri.003G214100, Potri.018G080100, Potri.006G000700, Potri.013G139600, Potri.001G031400, Potri.013G067000

Regulon: Potri.003G036900 targets
